Organism: Punica granatum
Source: MapMan bin assignment (PLAZA 5.0)

Genes assigned to this bin (2):
- PGR042G0154
- PGR042G2377

MapMan bin: Chromatin organisation > post-translational histone modification > histone lysine methylation > class-I histone methyltransferase activities > PRC2 histone methylation complex > VRN/FIS/EMF core subcomplexes > component EMF2/VRN2/FIS2
Identifier: 12.3.3.2.1.1.3
Parent bin: Chromatin organisation > post-translational histone modification > histone lysine methylation > class-I histone methyltransferase activities > PRC2 histone methylation complex > VRN/FIS/EMF core subcomplexes
